Pathway: Selenocompound metabolism - Levilactobacillus koreensis
KEGG pathway lko00450
Organism: Levilactobacillus koreensis (Prokaryotes > Bacteria > Bacilli > Levilactobacillus)
The steps and any description are KEGG's general ones. This genome's genes are matched to them by orthology.
Class: Metabolism > Metabolism of other amino acids

[Reactions]
* L-Selenocysteine => L-Alanine + Hydrogen selenide. L-Selenocysteine + Reduced acceptor <=> Hydrogen selenide + L-Alanine + Acceptor (R03599, EC 4.4.1.16). Catalysed by cysteine desulfurase / selenocysteine lyase: ABN16_04890.
* L-Selenocystathionine => Selenohomocysteine. L-Selenocystathionine + H2O <=> Selenohomocysteine + Ammonia + Pyruvate (R04941, EC 4.4.1.13). Catalysed by cysteine-S-conjugate beta-lyase: ABN16_07475.
* L-Selenomethionine => Selenomethionyl-tRNA(Met). ATP + L-Selenomethionine + tRNA(Met) <=> AMP + Diphosphate + Selenomethionyl-tRNA(Met) (R04773, EC 6.1.1.10). Catalysed by methionyl-tRNA synthetase: ABN16_02550.
* Selenite => Hydrogen selenide. Hydrogen selenide + 3 NADP+ + 3 H2O <=> Selenite + 3 NADPH + 5 H+ (R03596, EC 1.8.1.9). Catalysed by thioredoxin reductase (NADPH): ABN16_01560.
* Methylselenic acid => Methaneselenol. 2 NADPH + 2 H+ + Methylselenic acid <=> 2 NADP+ + 2 H2O + Methaneselenol (R09372, EC 1.8.1.9). Catalysed by thioredoxin reductase (NADPH): ABN16_01560.
